Organism: Segatella copri. Proteins placed by automatic annotation (unreviewed entries).

Sub-pathway: iminoaspartate from L-aspartate (oxidase route)
Step 1 of 1: L-aspartate oxidase (EC 1.4.3.16). Genes: nadB (F7D20_01110, A0A6A7W7Z5)
  L-aspartate + O2 = iminosuccinate + H2O2 [RHEA:25876]

Sub-pathway: nicotinate D-ribonucleotide from quinolinate
Step 1 of 1: nicotinate-nucleotide diphosphorylase (carboxylating) (EC 2.4.2.19). Genes: nadC (F7D20_10280, A0A6A7WCX7)
  nicotinate beta-D-ribonucleotide + CO2 + diphosphate = quinolinate + 5-phospho-alpha-D-ribose 1-diphosphate + 2 H(+) [RHEA:12733]

Sub-pathway: deamido-NAD(+) from nicotinate D-ribonucleotide
Step 1 of 1: nicotinate-nucleotide adenylyltransferase (EC 2.7.7.18). Genes: nadD (F7D20_03960, A0A6A7W9G1)
  nicotinate beta-D-ribonucleotide + ATP + H(+) = deamido-NAD(+) + diphosphate [RHEA:22860]

Sub-pathway: NAD(+) from deamido-NAD(+) (L-Gln route)
Step 1 of 1: NAD(+) synthase (glutamine-hydrolyzing) (EC 6.3.5.1). Genes: nadE (F7D20_06765, A0A6A7WB04)
  deamido-NAD(+) + L-glutamine + ATP + H2O = L-glutamate + AMP + diphosphate + NAD(+) + H(+) [RHEA:24384]

Not placed at a step:
Other members. Genes: nadA (F7D20_09825, A0A6A7WD39)

Pathway: NAD(+) biosynthesis (cofactor biosynthesis) in Segatella copri.
